Organism: Agromyces mariniharenae. Proteins placed by automatic annotation (unreviewed entries).

Sub-pathway: D-xylulose 5-phosphate from L-arabinose (bacterial route)
Step 1 of 3: L-arabinose isomerase (EC 5.3.1.4). Genes: araA (FYC51_04495, A0A5S4V1Z8)
  beta-L-arabinopyranose = L-ribulose [RHEA:14821]

Pathway: L-arabinose degradation via L-ribulose (carbohydrate degradation) in Agromyces mariniharenae.
